D-ribose degradation in Paracoccus suum

Class: Carbohydrate metabolism. Proteins placed by automatic annotation (unreviewed entries).

Member: deoxyribokinase (EC 2.7.1.229). Genes: rbsK (DRW48_04195, A0A344PHZ5)
  2-deoxy-D-ribose + ATP = 2-deoxy-D-ribose 5-phosphate + ADP + H(+) [RHEA:30871]
